# Protein homeostasis > proteolysis > cysteine-type peptidase activities > C97-class peptidase (PPPDE)

Organism: Erigeron canadensis
Source: MapMan bin assignment (PLAZA 5.0)

Genes assigned to this bin (14):
ECA232G0462 ECA232G1920 ECA233G0680 ECA233G3139 ECA234G1608 ECA236G0625 ECA236G3105 ECA238G0271 ECA240G3282 ECA240G3892 ECA246G4089 ECA247G0366 ECA247G0701 ECA247G0816

Identifier: 19.4.1.7
Parent bin: Protein homeostasis > proteolysis > cysteine-type peptidase activities
